Organism: Helicobacter pullorum MIT 98-5489. Proteins placed by automatic annotation (unreviewed entries).

Sub-pathway: AMP from ADP
Step 1 of 1: adenylate kinase (EC 2.7.4.3). Genes: adk (HPMG_00156, C5EXS9)
  AMP + ATP = 2 ADP [RHEA:12973]

Sub-pathway: AMP from adenine
Step 1 of 1: adenine phosphoribosyltransferase (EC 2.4.2.7). Genes: apt (HPMG_00798, C5EYJ3)
  AMP + diphosphate = 5-phospho-alpha-D-ribose 1-diphosphate + adenine [RHEA:16609]

Pathway: AMP biosynthesis via salvage pathway (purine metabolism) in Helicobacter pullorum MIT 98-5489.
